Biotin biosynthesis in Glomus cerebriforme

Class: Cofactor biosynthesis. Proteins placed by automatic annotation (unreviewed entries).

Other members. Genes: C1645_719540 (A0A397TK08)
